Organism: Syntrophobacter fumaroxidans MPOB. Proteins placed by automatic annotation (unreviewed entries).

Sub-pathway: glutaryl-CoA from L-lysine
Step 6 of 6: dihydrolipoyllysine-residue succinyltransferase (EC 2.3.1.61). Genes: Sfum_3548 (A0LP66)
  N(6)-[(R)-dihydrolipoyl]-L-lysyl-[protein] + succinyl-CoA = N(6)-[(R)-S(8)-succinyldihydrolipoyl]-L-lysyl-[protein] + CoA [RHEA:15213]

Pathway: L-lysine degradation via saccharopine pathway (amino-acid degradation) in Syntrophobacter fumaroxidans MPOB.
